# OAZ3
Organism: Homo sapiens
Evidence: text mining, prediction, high-throughput screens or automatic expansion of pathway diagrams; not curated as such by hand
Identifier: Q9UMX2
Protein name: Ornithine decarboxylase antizyme 3

Text-mined or predicted regulation:
ZNF423 (Zinc finger protein 423) induces transcription of OAZ3 [ExTRI; PMID 10792465]
Transcription factors without a cited paper, each regulates transcription of OAZ3: ESR1, ETS1, TFAP2C [PAZAR, DoRothEA confidence D]